# Homologous recombination - Aliiglaciecola sp. LCG003
KEGG pathway alii03440
Organism: Aliiglaciecola sp. LCG003 (Prokaryotes > Bacteria > other Gammaproteobacteria > Aliiglaciecola)
The steps and any description are KEGG's general ones. This genome's genes are matched to them by orthology.
Class: Genetic Information Processing > Replication and repair

Genes
  recJ (QR722_03945): single-stranded-DNA-specific exonuclease RecJ [K07462; EC 3.1.-.-]
  ssb (QR722_01190): single-stranded DNA-binding protein [K03111]
  recF (QR722_00015): DNA replication/repair protein RecF [K03629]
  recO (QR722_15430): DNA repair protein RecO [K03584]
  recR (QR722_11625): recombination mediator RecR [K06187]
  recA (QR722_14860): recombinase RecA [K03553]
  polA (QR722_00065): DNA polymerase I [K02335; EC 2.7.7.7]
  ruvA (QR722_12260): Holliday junction branch migration protein RuvA [K03550]
  ruvB (QR722_12255): Holliday junction branch migration DNA helicase RuvB [K03551; EC 5.6.2.4]
  ruvC (QR722_12265): crossover junction endodeoxyribonuclease RuvC [K01159; EC 3.1.21.10]
  recG (QR722_00695): ATP-dependent DNA helicase RecG [K03655; EC 5.6.2.4]
  recB (QR722_11200): exodeoxyribonuclease V subunit beta [K03582; EC 3.1.11.5]
  recC (QR722_11205): exodeoxyribonuclease V subunit gamma [K03583; EC 3.1.11.5]
  QR722_10170: AAA family ATPase [K03581; EC 3.1.11.5]
  recD (QR722_11195): exodeoxyribonuclease V subunit alpha [K03581; EC 3.1.11.5]
  dnaE (QR722_14420): DNA polymerase III subunit alpha [K02337; EC 2.7.7.7]
  dnaN (QR722_00010): DNA polymerase III subunit beta [K02338; EC 2.7.7.7]
  dnaX (QR722_11635): DNA polymerase III subunit gamma/tau [K02343; EC 2.7.7.7]
  holA (QR722_10625): DNA polymerase III subunit delta [K02340; EC 2.7.7.7]
  holB (QR722_10075): DNA polymerase III subunit delta' [K02341; EC 2.7.7.7]
  dnaQ (QR722_10825): DNA polymerase III subunit epsilon [K02342; EC 2.7.7.7]
  QR722_12025: 3'-5' exonuclease [K02342; EC 2.7.7.7]
  QR722_15980: 3'-5' exonuclease [K02342; EC 2.7.7.7]
  QR722_03305: DNA polymerase III subunit chi [K02339; EC 2.7.7.7]
  priA (QR722_17600): primosomal protein N' [K04066; EC 5.6.2.4]
